MapMan bin: Protein biosynthesis > organelle machinery > plastidial ribosome > plastidial ribosome-associated proteins > ribosome biogenesis factor (CRASS)
Species: Actinidia chinensis
Database: MapMan bin assignment (PLAZA 5.0)
Identifier: 17.7.2.3.3
Parent bin: Protein biosynthesis > organelle machinery > plastidial ribosome > plastidial ribosome-associated proteins

Genes assigned to this bin (1):
- Actinidia06039
